Organism: Trochodendron aralioides
Source: MapMan bin assignment (PLAZA 5.0)

Genes assigned to this bin (6):
TAR369G1068 TAR623G1412 TAR369G0166 TAR369G0581 TAR383G1017 TAR636G1932

MapMan bin: Cytoskeleton organisation > microfilament network > actin polymerisation > villin actin-crosslinking factor
Identifier: 20.2.2.5
Parent bin: Cytoskeleton organisation > microfilament network > actin polymerisation
